Carbon fixation in photosynthetic organisms in Microvirga mediterraneensis
Subsystem of 2754695.3 (emmamglass/ProbioticsAndWomensHealth), a genome-scale metabolic model of Microvirga mediterraneensis. It holds 3 reactions and 9 genes.
The model file names no subsystems; reactions are grouped by the subsystem or pathway that their identifiers have in BiGG, VMH, KEGG or MetaCyc, so a group may be only a fragment of its pathway.
The model names genes by KEGG entries, such as pros:CHL67_07850. These are probably homologs, not this organism's own genes.

reaction | equation | compartment | EC | gene rule | PMID
D-fructose-6-phosphate D-erythrose-4-phosphate-lyase (adding phosphate, acetyl-phosphate-forming) | 6-O-phosphonato-beta-D-fructofuranose + Phosphate -> H2O + Acetylphosphate + D-Erythrose4-phosphate | cytosol | 4.1.2.22 | pros:CHL67_07850 or gba:J421_6154 or bja:bll2518 or gim:F1728_27610 or rhr:CKA34_27485 | -
Transketolase, Putative | D-fructose-6-phosphate + Glyceraldehyde3-phosphate <-> D-Xylulose5-phosphate + D-Erythrose4-phosphate | cytosol | 2.2.1.1 | apv:Apar_0129 or moc:BB934_08775 | -
Sedoheptulose 1,7-Bisphosphate D-Glyceraldehyde-3-Phosphate-Lyase | Glycerone-phosphate + D-Erythrose4-phosphate <-> Sedoheptulose 1,7-bisphosphate | cytosol | 4.1.2.-, 4.1.2.13 | moc:BB934_08790 or moc:BB934_26330 | -

Genes: pros:CHL67_07850, gba:J421_6154, bja:bll2518, gim:F1728_27610, rhr:CKA34_27485, apv:Apar_0129, moc:BB934_08775, moc:BB934_08790, moc:BB934_26330